D-ribose degradation in Mycena sanguinolenta

Class: Carbohydrate metabolism. Proteins placed by automatic annotation (unreviewed entries).

Sub-pathway: D-ribose 5-phosphate from beta-D-ribopyranose
Step 2 of 2: ribokinase (EC 2.7.1.15). Genes: MSAN_00172800 (A0A8H6ZGT4)
  D-ribose + ATP = D-ribose 5-phosphate + ADP + H(+) [RHEA:13697]
